Taurine biosynthesis in Panagrellus redivivus

Class: Organosulfur biosynthesis. Proteins placed by automatic annotation (unreviewed entries).

Sub-pathway: hypotaurine from L-cysteine
Step 1 of 2: cysteine dioxygenase (EC 1.13.11.20). Genes: A0A7E4UQR0
  L-cysteine + O2 = 3-sulfino-L-alanine + H(+) [RHEA:20441]
